Organism: Spirosoma taeanense. Proteins placed by automatic annotation (unreviewed entries).

Sub-pathway: NH(3) and pyruvate from L-alanine
Step 1 of 1: alanine dehydrogenase (EC 1.4.1.1). Genes: ald (HNV11_06560, A0A6M5Y7L2)
  L-alanine + NAD(+) + H2O = pyruvate + NH4(+) + NADH + H(+) [RHEA:18405]

Pathway: L-alanine degradation via dehydrogenase pathway (amino-acid degradation) in Spirosoma taeanense.
